One subsystem of AGORA2 Pseudomonas putida NB2011, a genome-scale metabolic model of Pseudomonas putida NB2011, version 2.01: 3 reactions and 2 genes.
Reactions are grouped by the subsystem they have in other AGORA2 strains.

reaction | equation | compartment | EC | gene rule | PMID
nitric oxide dioxygenase | Nicotinamide adenine dinucleotide - reduced + 2 Nitric oxide + 2 O2 -> proton + Nicotinamide adenine dinucleotide + 2 Nitrate | cytoplasm | 1.14.12.17 | 1330531.3.3043_87.peg | -
nitric oxide dioxygenase | Nicotinamide adenine dinucleotide phosphate - reduced + 2 Nitric oxide + 2 O2 -> proton + Nicotinamide adenine dinucleotide phosphate + 2 Nitrate | cytoplasm | 1.14.12.17 | 1330531.3.3043_87.peg | -
Ureidoglycolate hydrolase | Water + 2 proton + (-)-Ureidoglycolate -> Carbon dioxide + glyoxylate + 2 Ammonium | cytoplasm | 3.5.3.19 | L321_RS14310 | -

Genes: 1330531.3.3043_87.peg, L321_RS14310

Subsystem: Nitrogen metabolism